LPS lipid A biosynthesis in Candidatus Protofrankia californiensis

Class: Bacterial outer membrane biogenesis. Proteins placed by automatic annotation (unreviewed entries).

Member: glucosamine-1-phosphate N-acetyltransferase (EC 2.3.1.157); UDP-N-acetylglucosamine diphosphorylase (EC 2.7.7.23). Genes: glmU (FDG2_1106, A0A1C3NUY8)
  alpha-D-glucosamine 1-phosphate + acetyl-CoA = N-acetyl-alpha-D-glucosamine 1-phosphate + CoA + H(+) [RHEA:13725]
  N-acetyl-alpha-D-glucosamine 1-phosphate + UTP + H(+) = UDP-N-acetyl-alpha-D-glucosamine + diphosphate [RHEA:13509]
